Glycerolipid metabolism in Mesonia mobilis DSM 19841
Subsystem of EMBL GEMs Mesonia mobilis DSM 19841, a genome-scale metabolic model of Mesonia mobilis DSM 19841. It holds 3 reactions and 3 genes.
The model file names no subsystems; reactions are grouped by the subsystem or pathway that their identifiers have in BiGG, VMH, KEGG or MetaCyc, so a group may be only a fragment of its pathway.

reaction | equation | compartment | EC | gene rule | PMID
Alcohol dehydrogenase  glycerol  NADP | D-Glyceraldehyde + H+ + NADPH => Glycerol + NADP+ | cytosol | 1.1.1.72 | IE046_RS02060 [WP_027886016_1] | -
Dihydroxyacetone kinase | ATP + Dihydroxyacetone => ADP + Dihydroxyacetone phosphate + H+ | cytosol | 2.7.1.29 | IE046_RS05450 [WP_027883774_1] | -
D-Glyceraldehyde dehydrogenase | D-Glyceraldehyde + H2O + NAD+ => (R)-Glycerate + 2 H+ + NADH | cytosol | 1.2.1.3 | exaC [WP_027885482_1] | -